Organism: Gossypium raimondii
Source: PlantRegMap
Method: promoter scan with the factor's binding motif, no further support

Genes with the motif in their promoter (348):
Gorai.003G180400, Gorai.008G023000, Gorai.007G116000, Gorai.010G181400, Gorai.007G313700, Gorai.009G436200, Gorai.011G193900, Gorai.011G239800, Gorai.011G192200, Gorai.003G143800, Gorai.008G291600, Gorai.008G062900, Gorai.008G257100, Gorai.006G127300, Gorai.009G213500, Gorai.N020200, Gorai.012G030200, Gorai.012G001400, Gorai.012G135700, Gorai.012G160900, Gorai.003G156100, Gorai.001G258400, Gorai.006G166500, Gorai.008G087900, Gorai.009G012200,
Gorai.013G217100, Gorai.011G267800, Gorai.004G247400, Gorai.010G143400, Gorai.003G158100, Gorai.006G206000, Gorai.005G022800, Gorai.007G026200, Gorai.008G020000, Gorai.002G073800, Gorai.010G079200, Gorai.003G082600, Gorai.006G133500, Gorai.009G092700, Gorai.008G131200, Gorai.007G021800, Gorai.008G052100, Gorai.002G025300, Gorai.005G011600, Gorai.013G138900, Gorai.009G257900, Gorai.002G128800, Gorai.004G292900, Gorai.003G106500, Gorai.010G038800,
Gorai.008G054800, Gorai.007G103700, Gorai.007G263800, Gorai.003G161300, Gorai.001G179400, Gorai.006G194400, Gorai.011G249100, Gorai.008G150600, Gorai.013G175100, Gorai.001G131100, Gorai.010G009300, Gorai.010G070300, Gorai.009G351100, Gorai.011G127000, Gorai.008G238200, Gorai.004G027000, Gorai.013G099800, Gorai.011G031500, Gorai.006G236400, Gorai.010G021800, Gorai.007G119200, Gorai.004G127900, Gorai.002G177200, Gorai.001G104000, Gorai.005G239400,
Gorai.003G134500, Gorai.N016100, Gorai.010G116700, Gorai.003G096300, Gorai.006G213500, Gorai.004G151500, Gorai.013G035100, Gorai.011G182300, Gorai.004G039700, Gorai.001G221200, Gorai.013G059500, Gorai.007G191100, Gorai.008G097700, Gorai.008G136700, Gorai.004G248000, Gorai.012G062100, Gorai.N011800, Gorai.005G090600, Gorai.011G281100, Gorai.011G156000, Gorai.004G091200, Gorai.001G069000, Gorai.012G165300, Gorai.007G222100, Gorai.006G069300,
Gorai.009G088400, Gorai.010G104200, Gorai.013G128700, Gorai.001G209300, Gorai.011G054900, Gorai.013G161000, Gorai.011G276100, Gorai.004G255600, Gorai.007G355900, Gorai.003G048600, Gorai.002G182600, Gorai.013G005100, Gorai.006G264700, Gorai.004G248100, Gorai.006G031700, Gorai.002G067300, Gorai.002G057400, Gorai.013G134400, Gorai.002G133400, Gorai.009G363300, Gorai.009G374400, Gorai.004G110000, Gorai.009G308800, Gorai.008G014100, Gorai.010G037800,
Gorai.007G048700, Gorai.011G120300, Gorai.002G129800, Gorai.011G245100, Gorai.011G032000, Gorai.006G250300, Gorai.005G110100, Gorai.002G000100, Gorai.004G024200, Gorai.009G165500, Gorai.003G115700, Gorai.013G243900, Gorai.012G146200, Gorai.004G159800, Gorai.005G211600, Gorai.010G080900, Gorai.008G106500, Gorai.010G017400, Gorai.006G142900, Gorai.008G181900, Gorai.009G319500, Gorai.009G210000, Gorai.001G209700, Gorai.009G394000, Gorai.002G257100,
Gorai.007G361600, Gorai.013G264500, Gorai.007G228600, Gorai.012G171300, Gorai.010G154800, Gorai.003G152500, Gorai.008G261700, Gorai.005G154700, Gorai.011G289900, Gorai.001G233400, Gorai.005G017800, Gorai.008G098900, Gorai.006G147700, Gorai.009G129900, Gorai.005G126400, Gorai.005G054500, Gorai.013G181900, Gorai.007G249700, Gorai.006G010200, Gorai.010G185500, Gorai.006G087300, Gorai.001G019900, Gorai.011G171400, Gorai.005G026200, Gorai.009G111600,
Gorai.009G334800, Gorai.009G250100, Gorai.006G150300, Gorai.011G250100, Gorai.008G180600, Gorai.011G246700, Gorai.006G052700, Gorai.007G018500, Gorai.007G249600, Gorai.011G257400, Gorai.007G225300, Gorai.013G091900, Gorai.003G103500, Gorai.005G098900, Gorai.005G082800, Gorai.008G121000, Gorai.007G220600, Gorai.010G008900, Gorai.013G153100, Gorai.005G022000, Gorai.010G171300, Gorai.012G147200, Gorai.008G112300, Gorai.N021700, Gorai.009G437000,
Gorai.010G120800, Gorai.N006400, Gorai.001G026300, Gorai.006G211600, Gorai.006G252300, Gorai.001G270500, Gorai.010G032000, Gorai.008G086100, Gorai.001G073200, Gorai.004G160000, Gorai.012G106300, Gorai.001G202400, Gorai.N020300, Gorai.010G196500, Gorai.006G116500, Gorai.001G254300, Gorai.004G281700, Gorai.010G241800, Gorai.002G050600, Gorai.005G005200, Gorai.003G058400, Gorai.013G006200, Gorai.010G196200, Gorai.009G334700, Gorai.004G249800,
Gorai.006G239500, Gorai.001G142000, Gorai.007G052400, Gorai.013G164700, Gorai.008G285200, Gorai.011G258300, Gorai.006G165400, Gorai.004G280600, Gorai.009G285100, Gorai.011G179400, Gorai.004G024900, Gorai.006G131100, Gorai.009G364400, Gorai.011G010400, Gorai.006G169300, Gorai.006G252400, Gorai.005G113300, Gorai.009G252100, Gorai.001G167900, Gorai.002G090300, Gorai.005G020500, Gorai.004G197800, Gorai.006G031600, Gorai.009G184400, Gorai.009G224500,
Gorai.009G435600, Gorai.002G087100, Gorai.002G085000, Gorai.007G143700, Gorai.008G052800, Gorai.013G229300, Gorai.012G180400, Gorai.007G332500, Gorai.013G191700, Gorai.002G181100, Gorai.011G045500, Gorai.006G167000, Gorai.010G138200, Gorai.013G168900, Gorai.003G066500, Gorai.005G060800, Gorai.004G232200, Gorai.006G089500, Gorai.009G035800, Gorai.010G211400, Gorai.010G137900, Gorai.009G100900, Gorai.011G237500, Gorai.004G159700, Gorai.008G254100,
Gorai.009G210200, Gorai.009G015700, Gorai.003G138300, Gorai.009G132600, Gorai.005G128100, Gorai.004G020700, Gorai.002G193400, Gorai.010G181300, Gorai.011G266700, Gorai.009G450300, Gorai.013G116400, Gorai.008G129900, Gorai.009G131400, Gorai.004G043000, Gorai.006G127200, Gorai.001G196400, Gorai.009G313200, Gorai.007G084100, Gorai.013G192300, Gorai.006G167200, Gorai.013G058200, Gorai.011G212700, Gorai.006G080100, Gorai.010G057000, Gorai.005G054600,
Gorai.007G127200, Gorai.009G440500, Gorai.012G075700, Gorai.009G128400, Gorai.006G061200, Gorai.011G004300, Gorai.002G058000, Gorai.004G160900, Gorai.011G278200, Gorai.006G239700, Gorai.011G259100, Gorai.011G017000, Gorai.007G269900, Gorai.003G086600, Gorai.007G022000, Gorai.006G068700, Gorai.008G280600, Gorai.008G296300, Gorai.006G079000, Gorai.002G179800, Gorai.009G035600, Gorai.005G131900, Gorai.007G032000, Gorai.006G009900, Gorai.005G138100,
Gorai.001G179500, Gorai.005G150300, Gorai.003G044200, Gorai.004G288400, Gorai.009G237700, Gorai.009G435400, Gorai.009G447400, Gorai.008G157000, Gorai.005G089900, Gorai.006G011000, Gorai.001G191100, Gorai.010G210800, Gorai.011G152200, Gorai.005G152400, Gorai.012G123100, Gorai.013G106100, Gorai.004G207400, Gorai.005G207900, Gorai.007G334500, Gorai.008G008900, Gorai.005G194100, Gorai.001G145200, Gorai.003G124100

Regulon: Gorai.009G090000 targets
